L-glutamate degradation I

Organism: Eucalyptus grandis
Source: EgrandisCyc enzyme list, placed on PMN pathways by enzyme name (computationally predicted pathway/genome database)

Steps:
1. L-glutamate + H2O + NAD+ => 2-oxoglutarate + ammonium + NADH + H+ (EC 1.4.1.2; GLUTAMATE-DEHYDROGENASE-RXN)
   enzyme: NAD-dependent glutamate dehydrogenase, encoded by Eucgr.A02935, Eucgr.A02097

Genes (2): Eucgr.A02935, Eucgr.A02097

Identifier: GLUTAMATE-DEG1-PWY
Synonyms: GDH shunt
Pathway class: L-glutamate Degradation
Evidence in the reference record: computational

Summary (from the reference record of this pathway):
Plants have evolved to capture available carbon and nitrogen and to maintain the balance of the two to meet different needs of cells for carbon and nitrogen compounds. The ammonia assimilation cycle, involving glutamine synthetase and glutamate synthase, and the glutamate dehydrogenase shunt (GDH shunt) play important roles in the maintenance of carbon and nitrogen balance. The former stores extra nitrogen in the form of glutamate, the latter returns carbons in the amino acid back to carbon metabolism. Under severe carbon shortage conditions, glutamate is converted to 2-oxoglutarate via the GDH shunt. 2-oxoglutarate then enters the TCA cycle and carbon metabolism. Plants lacking the capability of operating the GDH shunt, such as the glutamate dehydrogenase null mutants, have inhibited growth, especially under stress when carbon metabolism is in intense demand[PMID 8643469]. The GDH shunt is also thought to provide a means in maintaining the internal glutamate concentration which was shown remarkably constant in Arabidopsis leaves. The only enzyme involved in the GDH shunt, glutamate dehydrogenase, is NADH-dependent and is located in the mitochondria.
